L-arabinan degradation in Penicillium nordicum

Class: Glycan metabolism. Proteins placed by automatic annotation (unreviewed entries).

Other members. Genes: ACN38_g10016 (A0A0M8NUQ9), ACN38_g12738 (A0A0M8NY22), ACN38_g5978 (A0A0M8P7Y4), ACN38_g3062 (A0A0M8P8X3), ACN38_g1944 (A0A0M8PGA8), ACN38_g7699 (A0A0M9WED2), ACN38_g6996 (A0A0M9WET6), ACN38_g2666 (A0A0M9WIS2), ACN38_g3391 (A0A0N0RZG0)
